Organism: Actinomadura craniellae. Proteins placed by automatic annotation (unreviewed entries).

Member: phosphatidylglycerol--prolipoprotein diacylglyceryl transferase (EC 2.5.1.145). Genes: lgt (DPM19_06325, A0A365HBK1)
  L-cysteinyl-[prolipoprotein] + a 1,2-diacyl-sn-glycero-3-phospho-(1'-sn-glycerol) = an S-1,2-diacyl-sn-glyceryl-L-cysteinyl-[prolipoprotein] + sn-glycerol 1-phosphate + H(+) [RHEA:56712]

Pathway: lipoprotein biosynthesis (diacylglyceryl transfer) (protein modification) in Actinomadura craniellae.
